Valine, leucine and isoleucine degradation in Chryseobacterium haifense DSM 19056
Subsystem of EMBL GEMs Chryseobacterium haifense DSM 19056, a genome-scale metabolic model of Chryseobacterium haifense DSM 19056. It holds 4 reactions and 2 genes.
The model file names no subsystems; reactions are grouped by the subsystem or pathway that their identifiers have in BiGG, VMH, KEGG or MetaCyc, so a group may be only a fragment of its pathway.

1. 3-hydroxyacyl-CoA dehydratase (3-hydroxyisobutyryl-CoA) (mitochondria) (ECOAH12), EC 4.2.1.17
   H2O + 2-Methylprop-2-enoyl-CoA -> (S)-3-Hydroxyisobutyryl-CoA  (cytosol)

2. 2 Methylprop 2 enoyl CoA  2 Methylbut 2 enoyl CoA (ECOAH9ir), EC 4.2.1.17
   H2O + Trans-2-Methylbut-2-enoyl-CoA <-> (S)-3-Hydroxy-2-methylbutyryl-CoA  (cytosol)

3. 3 hydroxyacyl CoA dehydrogenase  2 Methylacetoacetyl CoA (HACD9), EC 1.1.1.35
   Nicotinamide adenine dinucleotide + (S)-3-Hydroxy-2-methylbutyryl-CoA <-> H+ + Nicotinamide adenine dinucleotide - reduced + 2-Methyl-3-acetoacetyl-CoA  (cytosol)
   Genes: WP_031504313.1

4. 2-Methylacetyl-CoA thiolase (MACCOAT), EC 2.3.1.9
   Coenzyme A + 2-Methyl-3-acetoacetyl-CoA -> Acetyl-CoA + Propanoyl-CoA  (cytosol)
   Genes: WP_031504311.1